A KEGG organism pathway
Organism: Salmonella enterica subsp. enterica serovar Enteritidis EC20090193 (Prokaryotes > Bacteria > Enterobacteria > Salmonella)
Genes are placed on KEGG's reference pathway by orthology. The organism may not use every step.

Genes:
- AU37_08255: endonuclease III [K10773; EC 3.2.2.-, 4.2.99.18]
- AU37_13045: uracil-DNA glycosylase [K03648; EC 3.2.2.27]
- AU37_15015: A/G-specific adenine glycosylase [K03575; EC 3.2.2.31]
- AU37_18310: formamidopyrimidine-DNA glycosylase [K10563; EC 3.2.2.23, 4.2.99.18]
- AU37_03495: endonuclease VIII [K05522; EC 3.2.2.-, 4.2.99.18]
- AU37_10725: 3-methyladenine DNA glycosylase 2 [K01247; EC 3.2.2.21]
- AU37_17885: 3-methyladenine DNA glycosylase [K01246; EC 3.2.2.20]
- AU37_15550: formamidopyrimidine-DNA glycosylase [K03649; EC 3.2.2.28]
- AU37_09015: exonuclease III [K01142; EC 3.1.11.2]
- AU37_11110: endonuclease IV [K01151; EC 3.1.21.2]
- AU37_19600: DNA polymerase I [K02335; EC 2.7.7.7]
- AU37_14670: single-stranded-DNA-specific exonuclease RecJ [K07462; EC 3.1.-.-]
- ligA (AU37_12225): DNA ligase (NAD(+)) LigA [K01972; EC 6.5.1.2]
- ligB (AU37_18375): aromatic ring-opening dioxygenase LigB [K01972; EC 6.5.1.2]

This pathway is Base excision repair - Salmonella enterica subsp. enterica serovar Enteritidis EC20090193.
KEGG pathway seno03410
Class: Genetic Information Processing > Replication and repair
